Gluconeogenesis in Agarilytica rhodophyticola 017

Genome GCF_002157225.2 (Gammaproteobacteria); 3 of 6 orthologous groups present.

- PckA, Phosphoenolpyruvate carboxykinase, ATP-dependent (COG1866; EC 4.1.1.49): BVC89_RS22165 (WP_245929193.1, 550 aa)
  oxaloacetate + ATP = phosphoenolpyruvate + ADP + CO2
- Fbp, Fructose-1,6-bisphosphatase (COG0158; EC 3.1.3.11): BVC89_RS22160 (WP_086933297.1, 335 aa)
  beta-D-fructose 1,6-bisphosphate + H2O = beta-D-fructose 6-phosphate + phosphate
- SuhB, Archaeal fructose-1,6-bisphosphatase (COG0483; EC 3.1.3.11): BVC89_RS10455 (WP_086931144.1, 266 aa)
  beta-D-fructose 1,6-bisphosphate + H2O = beta-D-fructose 6-phosphate + phosphate
Not found in this genome: PpsA (COG0574), PckG (COG1274), FbpC (COG3855)
